RGA1 targets
Arabidopsis thaliana, PlantRegMap

Transcription factor gene: AT2G01570

Targets from ChIP-seq or literature (425):
POD1, PMI15, AT1G05380, EMB1968, RPN12b, AT2G18410, VPS20.1, AT3G12290, AT1G53380, AT3G51130, AT5G65445, HAT2, SGR5, PEX11D, AT3G50800, EXO70D3, EXL2, PAB6, AT2G40800, AT5G12340, AT5G22720, AT4G00090, AT5G01760, APK1A, AT1G50510,
ABCB23, PP7, ZYP1a, AT3G01360, TTA2, KAN, PHI-1, AT1G55265, AT1G02816, SWI2, AT4G38050, HR4, AT1G75900, AT3G22060, AT2G40113, BRU6, ATCG00090, ORA47, AT4G32480, AT3G14140, AT5G08660, AT4G28240, AT3G23570, ERS2, AT3G61755,
CYP704B1, HCF153, AT5G59790, AT5G58787, CKL6, PMSR3, THFS, FRO3, AT5G40250, LTO1, AT5G60270, CYP89A2, PHYB, ENODL21, AT5G39580, AT1G18720, NRPB5, AT3G03150, RCE1, CYP94B3, AT2G20142, ENODL15, BRH1, NAC062, ERF10,
EMB2753, AT5G05800, SR1, AT2G25625, CCR1, TIM8, ERF2, AT2G20562, AT1G76970, AT3G57730, AT4G28230, LECRKA4.1, DIC2, AT3G44950, MIR166a, AT4G16960, ABI5, OCT5, INVH, AT4G37550, AT5G56260, AT4G18060, SCL3, AT1G03746, AT1G71090,
SAUL1, psbB, NAC102, RbcX2, BOB1, AT1G78895, SPL1, bZIP1, OPT6, AT3G27210, MEE50, ZF14, XERICO, AT2G43240, EBF2, AT3G15518, PGY1, RPL24, EDA39, MIR167a, G4, CRK11, AT3G54080, BAK1, AT5G47400,
AT1G18740, DAF1, AT5G47210, AT3G17020, AT2G25735, FHL, AT1G48280, AT3G46630, GAMMA-VPE, DIP2, AT3G56210, AT2G45820, ARLA1C, AT5G47610, AT1G05960, AT1G09390, MYBR1, AT1G35350, AVP1, AIM1, AT1G76630, KNAT2, AT3G61310, CMPG1, OVA9,
CRK28, VHA-A, VDAC4, AT4G36648, AT3G44630, RCD1, SRO5, CXE20, DUF6, MEKK3, UGT85A2, AT3G50790, AT5G47130, DIN4, NF-YB2, UGT76C2, CES101, AT4G22350, EXO70B1, HAT3.1, NP3, MYC3, AT1G70250, HCF106, Fes1C,
DPMS1, OZF1, AT2G19940, AT5G18920, AT1G79600, AT5G47360, LYK4, CLE40, AT1G21380, AT3G11280, AT3G63003, WAKL4, MYB0, JAZ12, psbK, AT1G33250, ACT7, AT1G06840, AT4G30750, RBP-DR1, BBX8, FLA18, ERF15, AT4G34800, AT1G09130,
AT3G52110, AT2G02570, AT3G60318, AT4G08960, AT1G20890, UP6, MYB28, AT5G23760, AT5G22920, AT1G16740, AT2G45590, BT5, AT1G07170, AT3G46600, AT3G06760, CDSP32, AT5G02160, AT3G30222, AT4G28180, AT1G26430, TINY2, NTL9, AT3G15350, AT1G69000, XF1,
AT1G71080, AT2G25200, AT3G29000, EMB2083, AT5G36160, PIFI, AT2G33170, LHY, ATB BETA, GAE4, AT5G58100, DUO3, AT1G14810, AGL44, AFP3, SLP1, SLAH2, SYP42, SDP1-LIKE, FRA1, AT1G43145, AT5G13760, AT5G40340, AT2G18090, NF-YA2,
HR3, PHR1, ARL, GER1, PAP1, AT5G37760, AT1G64563, AT5G02021, AT3G16230, FLS2, VTC4, AT1G19110, AT5G02615, PP2-A5, AT2G41640, AT3G15630, AT1G73770, AT3G09550, PYL7, BAS1, AT2G25610, LCB2, AT2G19930, ACX2, GN,
AT1G52620, AT5G38990, GL3, LIP1, AT4G22360, AT4G28790, AT5G18140, AT3G50910, mtACP3, AT1G36380, BRXL4, AT1G25360, SCAMP2, ERF-1, AT4G38660, AT4G01150, PLL5, AT3G10040, AT4G15545, AT2G15960, GA20OX1, AT5G16200, AT5G38155, LEJ1, AT1G20770,
RBR1, AT4G15940, AT4G14230, FAD5, MEE31, AT4G03100, ZFP8, AT3G24490, AT2G42330, AT1G77060, PH1, CESA1, PIRL2, psaC, HB-7, SRF1, AT4G23530, AT3G27420, FER1, AK-HSDH II, CPK9, AT2G17710, AT2G36770, ORA59, ALDH3I1,
BZIP53, AT4G17390, AT5G67455, MYB15, SIZ1, AT1G11880, MCD1, AT5G17000, RS31a, REV3, alpha-ADR, AT5G59500, AT5G23280, AT5G01850, SUS3, AT3G20340, ABCC8, BIN2, AT2G31130, AT4G30730, AT5G65120, AT3G62422, clpP, CRK12, AT3G63510,
AT1G26420, PMH2, AT4G17410, SAG20, AT1G34570, CYP706A4, HA11, AT3G28193, PSAD-2, AT5G45573, AT5G06980, TAS3, ndhH, AT2G25690, GGH3, AT3G17120, AT1G67340, AT2G45730, AT1G03030, MGP3, RABA2c, Cand1, CRK3, AT5G36960, AT3G53380,
AT5G67220, EXO70B2, RABC2A, AGP15, AT2G34610, MIR165a, AT2G33490, MIR868, AT3G10020, AT1G26730, AT1G74790, AT5G20060, GA3OX1, AT1G56140, AT1G07160, AT2G15950, AT3G19390, AT4G39360, AT5G26280, CLPP5, AT4G31480, RCN1, AT5G59960, AT3G63006, AT4G34975,
AT1G32700, AT4G22285, ERD5, AT1G24060, PCL1, CRK2, AOC1, SAMDC, GIS, BG_PPAP, AT1G76010, GUT1, AT5G58090, EMB2296, AT5G47190, AT1G03457, MYBL2, EXPA10, AT1G53030, AT1G28760, AT1G14600, VFB2, AT4G02200, AT1G12310, AT3G25880
